Organism: Panicum hallii
Source: MapMan bin assignment (PLAZA 5.0)

Genes assigned to this bin (1):
- Pahal.5G484800

MapMan bin: Cell cycle organisation > mitosis and meiosis > meiotic recombination > DNA strand exchange > DMC1-recruitment protein (BRCA2)
Identifier: 13.3.5.4.2
Parent bin: Cell cycle organisation > mitosis and meiosis > meiotic recombination > DNA strand exchange
